DNA replication in Gallibacterium genomosp. 3

Class: Genetic information processing. Proteins placed by automatic annotation (unreviewed entries).

Member: ribonucleoside-diphosphate reductase (EC 1.17.4.1). Genes: QV01_00185 (A0A1A7NWJ9)
  a 2'-deoxyribonucleoside 5'-diphosphate + [thioredoxin]-disulfide + H2O = a ribonucleoside 5'-diphosphate + [thioredoxin]-dithiol [RHEA:23252]
Other members. Genes: QV01_00190 (A0A1A7NWT4)
